Methylglyoxal degradation in Roseospira visakhapatnamensis

Class: Secondary metabolite metabolism. Proteins placed by automatic annotation (unreviewed entries).

Sub-pathway: (R)-lactate from methylglyoxal
Step 2 of 2: hydroxyacylglutathione hydrolase (EC 3.1.2.6). Genes: gloB (GGD89_000456, A0A7W6RAD0)
  an S-(2-hydroxyacyl)glutathione + H2O = a 2-hydroxy carboxylate + glutathione + H(+) [RHEA:21864]
